One subsystem of Penicillium chrysogenum genome-scale model (ModelSEED/ModelSEEDDatabase), a genome-scale metabolic model of Penicillium chrysogenum: 16 reactions.

- NADH + ubiquinone -> NAD(+) + ubiquinol in the mitochondria. NADH:ubiquinone oxidoreductase (EC 1.6.5.3), no gene assigned.
- diphosphate + H2O -> 2 phosphate in the cytosol. diphosphate phosphohydrolase (EC 3.6.1.1), no gene assigned.
- diphosphate + H2O -> 2 phosphate in the mitochondria. diphosphate phosphohydrolase (EC 3.6.1.1), no gene assigned.
- 0.5 O2 + ubiquinol -> H2O + ubiquinone in the mitochondria. ubiquinol oxidase (mitochondrial alternative oxidase (aox)) (EC 1.-.-.-), no gene assigned.
- NADH [cytosol] + ubiquinone [mitochondria] -> NAD(+) [cytosol] + ubiquinol [mitochondria]. NADH:ubiquinone oxidoreductase (EC 1.6.5.3), no gene assigned.
- ATP [cytosol] + H2O [cytosol] + phospholipids [cytosol] -> ADP [cytosol] + phosphate [cytosol] + phospholipids [extracellular]. phospholipid-translocating ATPase (EC 3.6.3.1), no gene assigned.
- NADPH + O2 -> H2O2 + NADP(+) in the cytosol. NADPH:oxygen oxidoreductase (EC 1.6.3.1), no gene assigned.
- NADPH [cytosol] + ubiquinone [mitochondria] -> NADP(+) [cytosol] + ubiquinol [mitochondria]. NADPH dehydrogenase (quinone) (EC 1.6.99.6), no gene assigned.
- FADH2 + ubiquinone -> FAD + ubiquinol in the mitochondria. electron-transferring-flavoprotein dehydrogenase (EC 1.5.5.1), no gene assigned.
- NADH [cytosol] + 4 H(+) (energy metabolism) [mitochondria] + ubiquinone [mitochondria] -> 4 H(+) (energy metabolism) [cytosol] + NAD(+) [cytosol] + ubiquinol [mitochondria]. NADH:ubiquinone oxidoreductase (EC 1.6.5.3), no gene assigned.
- 3.88 H(+) (energy metabolism) [cytosol] + ADP [mitochondria] + phosphate [mitochondria] -> ATP [mitochondria] + 3.88 H(+) (energy metabolism) [mitochondria] + H2O [mitochondria]. H+-transporting two-sector ATPase (EC 3.6.3.14), no gene assigned.
- 4 ferrocytochrome c [mitochondria] + 8 H(+) (energy metabolism) [mitochondria] + O2 [mitochondria] -> 8 H(+) (energy metabolism) [cytosol] + 4 ferricytochrome c [mitochondria] + 2 H2O [mitochondria]. ferrocytochrome-c:oxygen oxidoreductase (EC 1.9.3.1), no gene assigned.
- NADPH [cytosol] + 2 ferricytochrome c [mitochondria] -> NADP(+) [cytosol] + 2 ferrocytochrome c [mitochondria]. NADPH:ferricytochrome oxidoreductase (EC 1.6.2.4), no gene assigned.
- 2 ferricytochrome c [mitochondria] + 4 H(+) (energy metabolism) [mitochondria] + ubiquinol [mitochondria] -> 4 H(+) (energy metabolism) [cytosol] + 2 ferrocytochrome c [mitochondria] + ubiquinone [mitochondria]. ubiquinol:ferricytochrome-c oxidoreductase (EC 1.10.2.2), no gene assigned.
- 4 H(+) (energy metabolism) [mitochondria] + NADH [mitochondria] + ubiquinone [mitochondria] -> 4 H(+) (energy metabolism) [cytosol] + NAD(+) [mitochondria] + ubiquinol [mitochondria]. NADH:ubiquinone oxidoreductase (EC 1.6.5.3), no gene assigned.
- ATP [mitochondria] + 3.88 H(+) (energy metabolism) [mitochondria] + H2O [mitochondria] -> 3.88 H(+) (energy metabolism) [cytosol] + ADP [mitochondria] + phosphate [mitochondria]. H+-exporting ATPase (EC 3.6.3.6), no gene assigned.

Subsystem: Oxidative phosphorylation